Fatty acid biosynthesis - Cyprinodon variegatus (sheepshead minnow)
KEGG pathway cvg00061
Organism: Cyprinodon variegatus (sheepshead minnow) (Eukaryotes > Animals > Fishes > other Teleostei)
Genes are placed on KEGG's reference pathway by orthology. The organism may not use every step.
Class: Metabolism > Lipid metabolism

[Fatty acid biosynthesis, elongation (module M00083, complete in this genome)]
1) Acetyl-[acyl-carrier protein] + Malonyl-[acyl-carrier protein] => Acetoacetyl-[acp]. Acetyl-[acyl-carrier protein] + Malonyl-[acyl-carrier protein] <=> Acetoacetyl-[acp] + CO2 + Acyl-carrier protein (R04355, EC 2.3.1.179, 2.3.1.85). Catalysed by fatty acid synthase, animal type: fasn (107087621); 3-oxoacyl-[acyl-carrier-protein] synthase II: oxsm (107104456).
2) Acetoacetyl-[acp] <=> (3R)-3-Hydroxybutanoyl-[acyl-carrier protein]. (3R)-3-Hydroxybutanoyl-[acyl-carrier protein] + NADP+ <=> Acetoacetyl-[acp] + NADPH + H+ (R04533, EC 2.3.1.85, 1.1.1.-). Catalysed by fatty acid synthase, animal type: fasn; carbonyl reductase 4 / 3-oxoacyl-[acyl-carrier protein] reductase beta subunit: cbr4 (107103725).
3) (3R)-3-Hydroxybutanoyl-[acyl-carrier protein] <=> But-2-enoyl-[acyl-carrier protein]. (3R)-3-Hydroxybutanoyl-[acyl-carrier protein] <=> But-2-enoyl-[acyl-carrier protein] + H2O (R04428, EC 2.3.1.85). Catalysed by fatty acid synthase, animal type: fasn.
4) But-2-enoyl-[acyl-carrier protein] <=> Butyryl-[acp]. Butyryl-[acp] + NADP+ <=> But-2-enoyl-[acyl-carrier protein] + NADPH + H+ (R04430, EC 2.3.1.85, 1.3.1.-). Catalysed by fatty acid synthase, animal type: fasn; mitochondrial enoyl-[acyl-carrier protein] reductase / trans-2-enoyl-CoA reductase: mecr (107084704).
5) Butyryl-[acp] + Malonyl-[acyl-carrier protein] => 3-Oxohexanoyl-[acp]. Butyryl-[acp] + Malonyl-[acyl-carrier protein] <=> 3-Oxohexanoyl-[acp] + CO2 + Acyl-carrier protein (R04952, EC 2.3.1.179, 2.3.1.85). Catalysed by fatty acid synthase, animal type: fasn; 3-oxoacyl-[acyl-carrier-protein] synthase II: oxsm.
6) 3-Oxohexanoyl-[acp] <=> (3R)-3-Hydroxyhexanoyl-[acyl-carrier protein]. (3R)-3-Hydroxyhexanoyl-[acyl-carrier protein] + NADP+ <=> 3-Oxohexanoyl-[acp] + NADPH + H+ (R04953, EC 2.3.1.85, 1.1.1.-). Catalysed by fatty acid synthase, animal type: fasn; carbonyl reductase 4 / 3-oxoacyl-[acyl-carrier protein] reductase beta subunit: cbr4.
7) (3R)-3-Hydroxyhexanoyl-[acyl-carrier protein] <=> trans-Hex-2-enoyl-[acp]. (3R)-3-Hydroxyhexanoyl-[acyl-carrier protein] <=> trans-Hex-2-enoyl-[acp] + H2O (R04954, EC 2.3.1.85). Catalysed by fatty acid synthase, animal type: fasn.
8) trans-Hex-2-enoyl-[acp] <=> Hexanoyl-[acp]. Hexanoyl-[acp] + NADP+ <=> trans-Hex-2-enoyl-[acp] + NADPH + H+ (R04956, EC 2.3.1.85, 1.3.1.-). Catalysed by fatty acid synthase, animal type: fasn; mitochondrial enoyl-[acyl-carrier protein] reductase / trans-2-enoyl-CoA reductase: mecr.
9) Hexanoyl-[acp] + Malonyl-[acyl-carrier protein] => 3-Oxooctanoyl-[acp]. Hexanoyl-[acp] + Malonyl-[acyl-carrier protein] <=> 3-Oxooctanoyl-[acp] + CO2 + Acyl-carrier protein (R04957, EC 2.3.1.179, 2.3.1.85). Catalysed by fatty acid synthase, animal type: fasn; 3-oxoacyl-[acyl-carrier-protein] synthase II: oxsm.
10) 3-Oxooctanoyl-[acp] <=> (3R)-3-Hydroxyoctanoyl-[acyl-carrier protein]. (3R)-3-Hydroxyoctanoyl-[acyl-carrier protein] + NADP+ <=> 3-Oxooctanoyl-[acp] + NADPH + H+ (R04536, EC 2.3.1.85, 1.1.1.-). Catalysed by fatty acid synthase, animal type: fasn; carbonyl reductase 4 / 3-oxoacyl-[acyl-carrier protein] reductase beta subunit: cbr4.
11) (3R)-3-Hydroxyoctanoyl-[acyl-carrier protein] <=> trans-Oct-2-enoyl-[acp]. (3R)-3-Hydroxyoctanoyl-[acyl-carrier protein] <=> trans-Oct-2-enoyl-[acp] + H2O (R04537, EC 2.3.1.85). Catalysed by fatty acid synthase, animal type: fasn.
12) trans-Oct-2-enoyl-[acp] <=> Octanoyl-[acp]. Octanoyl-[acp] + NADP+ <=> trans-Oct-2-enoyl-[acp] + NADPH + H+ (R04959, EC 2.3.1.85, 1.3.1.-). Catalysed by fatty acid synthase, animal type: fasn; mitochondrial enoyl-[acyl-carrier protein] reductase / trans-2-enoyl-CoA reductase: mecr.
13) Octanoyl-[acp] + Malonyl-[acyl-carrier protein] => 3-Oxodecanoyl-[acp]. Octanoyl-[acp] + Malonyl-[acyl-carrier protein] <=> 3-Oxodecanoyl-[acp] + CO2 + Acyl-carrier protein (R04960, EC 2.3.1.179, 2.3.1.85). Catalysed by fatty acid synthase, animal type: fasn; 3-oxoacyl-[acyl-carrier-protein] synthase II: oxsm.
14) 3-Oxodecanoyl-[acp] <=> (3R)-3-Hydroxydecanoyl-[acyl-carrier protein]. (3R)-3-Hydroxydecanoyl-[acyl-carrier protein] + NADP+ <=> 3-Oxodecanoyl-[acp] + NADPH (R04534, EC 2.3.1.85, 1.1.1.-). Catalysed by fatty acid synthase, animal type: fasn; carbonyl reductase 4 / 3-oxoacyl-[acyl-carrier protein] reductase beta subunit: cbr4.
15) (3R)-3-Hydroxydecanoyl-[acyl-carrier protein] <=> trans-Dec-2-enoyl-[acp]. (3R)-3-Hydroxydecanoyl-[acyl-carrier protein] <=> trans-Dec-2-enoyl-[acp] + H2O (R04535, EC 2.3.1.85). Catalysed by fatty acid synthase, animal type: fasn.
16) trans-Dec-2-enoyl-[acp] <=> Decanoyl-[acp]. Decanoyl-[acp] + NADP+ <=> trans-Dec-2-enoyl-[acp] + NADPH + H+ (R04962, EC 2.3.1.85, 1.3.1.-). Catalysed by fatty acid synthase, animal type: fasn; mitochondrial enoyl-[acyl-carrier protein] reductase / trans-2-enoyl-CoA reductase: mecr.
17) Decanoyl-[acp] + Malonyl-[acyl-carrier protein] => 3-Oxododecanoyl-[acp]. Decanoyl-[acp] + Malonyl-[acyl-carrier protein] <=> 3-Oxododecanoyl-[acp] + CO2 + Acyl-carrier protein (R04963, EC 2.3.1.179, 2.3.1.85). Catalysed by fatty acid synthase, animal type: fasn; 3-oxoacyl-[acyl-carrier-protein] synthase II: oxsm.
18) 3-Oxododecanoyl-[acp] <=> (3R)-3-Hydroxydodecanoyl-[acyl-carrier protein]. (3R)-3-Hydroxydodecanoyl-[acyl-carrier protein] + NADP+ <=> 3-Oxododecanoyl-[acp] + NADPH + H+ (R04964, EC 2.3.1.85, 1.1.1.-). Catalysed by fatty acid synthase, animal type: fasn; carbonyl reductase 4 / 3-oxoacyl-[acyl-carrier protein] reductase beta subunit: cbr4.
19) (3R)-3-Hydroxydodecanoyl-[acyl-carrier protein] <=> trans-Dodec-2-enoyl-[acp]. (3R)-3-Hydroxydodecanoyl-[acyl-carrier protein] <=> trans-Dodec-2-enoyl-[acp] + H2O (R04965, EC 2.3.1.85). Catalysed by fatty acid synthase, animal type: fasn.
20) trans-Dodec-2-enoyl-[acp] <=> Dodecanoyl-[acyl-carrier protein]. Dodecanoyl-[acyl-carrier protein] + NADP+ <=> trans-Dodec-2-enoyl-[acp] + NADPH + H+ (R04725, EC 2.3.1.85, 1.3.1.-). Catalysed by fatty acid synthase, animal type: fasn; mitochondrial enoyl-[acyl-carrier protein] reductase / trans-2-enoyl-CoA reductase: mecr.
21) Dodecanoyl-[acyl-carrier protein] + Malonyl-[acyl-carrier protein] => 3-Oxotetradecanoyl-[acp]. Dodecanoyl-[acyl-carrier protein] + Malonyl-[acyl-carrier protein] <=> 3-Oxotetradecanoyl-[acp] + CO2 + Acyl-carrier protein (R04726, EC 2.3.1.179, 2.3.1.85). Catalysed by fatty acid synthase, animal type: fasn; 3-oxoacyl-[acyl-carrier-protein] synthase II: oxsm.
22) 3-Oxotetradecanoyl-[acp] <=> (3R)-3-Hydroxytetradecanoyl-[acyl-carrier protein]. (3R)-3-Hydroxytetradecanoyl-[acyl-carrier protein] + NADP+ <=> 3-Oxotetradecanoyl-[acp] + NADPH + H+ (R04566, EC 2.3.1.85, 1.1.1.-). Catalysed by fatty acid synthase, animal type: fasn; carbonyl reductase 4 / 3-oxoacyl-[acyl-carrier protein] reductase beta subunit: cbr4.
23) (3R)-3-Hydroxytetradecanoyl-[acyl-carrier protein] <=> trans-Tetradec-2-enoyl-[acp]. (3R)-3-Hydroxytetradecanoyl-[acyl-carrier protein] <=> trans-Tetradec-2-enoyl-[acp] + H2O (R04568, EC 2.3.1.85). Catalysed by fatty acid synthase, animal type: fasn.
24) trans-Tetradec-2-enoyl-[acp] <=> Tetradecanoyl-[acp]. Tetradecanoyl-[acp] + NADP+ <=> trans-Tetradec-2-enoyl-[acp] + NADPH + H+ (R04967, EC 2.3.1.85, 1.3.1.-). Catalysed by fatty acid synthase, animal type: fasn; mitochondrial enoyl-[acyl-carrier protein] reductase / trans-2-enoyl-CoA reductase: mecr.
25) Tetradecanoyl-[acp] + Malonyl-[acyl-carrier protein] => 3-Oxohexadecanoyl-[acp]. Tetradecanoyl-[acp] + Malonyl-[acyl-carrier protein] <=> 3-Oxohexadecanoyl-[acp] + CO2 + Acyl-carrier protein (R04968, EC 2.3.1.179, 2.3.1.85). Catalysed by fatty acid synthase, animal type: fasn; 3-oxoacyl-[acyl-carrier-protein] synthase II: oxsm.
26) 3-Oxohexadecanoyl-[acp] <=> (3R)-3-Hydroxypalmitoyl-[acyl-carrier protein]. (3R)-3-Hydroxypalmitoyl-[acyl-carrier protein] + NADP+ <=> 3-Oxohexadecanoyl-[acp] + NADPH + H+ (R04543, EC 2.3.1.85, 1.1.1.-). Catalysed by fatty acid synthase, animal type: fasn; carbonyl reductase 4 / 3-oxoacyl-[acyl-carrier protein] reductase beta subunit: cbr4.
27) (3R)-3-Hydroxypalmitoyl-[acyl-carrier protein] <=> trans-Hexadec-2-enoyl-[acp]. (3R)-3-Hydroxypalmitoyl-[acyl-carrier protein] <=> trans-Hexadec-2-enoyl-[acp] + H2O (R04544, EC 2.3.1.85). Catalysed by fatty acid synthase, animal type: fasn.
28) trans-Hexadec-2-enoyl-[acp] <=> Hexadecanoyl-[acp]. Hexadecanoyl-[acp] + NADP+ <=> trans-Hexadec-2-enoyl-[acp] + NADPH + H+ (R04970, EC 2.3.1.85, 1.3.1.-). Catalysed by fatty acid synthase, animal type: fasn; mitochondrial enoyl-[acyl-carrier protein] reductase / trans-2-enoyl-CoA reductase: mecr.

[Fatty acid biosynthesis, initiation (module M00082, complete in this genome)]
1) Acetyl-CoA <=> Malonyl-CoA. ATP + Acetyl-CoA + HCO3- <=> ADP + Orthophosphate + Malonyl-CoA (R00742, EC 6.4.1.2). Catalysed by acetyl-CoA carboxylase / biotin carboxylase 2: 107100048; acetyl-CoA carboxylase / biotin carboxylase 1: acaca (107095795).
2) Malonyl-CoA => Malonyl-[acyl-carrier protein]. Malonyl-CoA + Acyl-carrier protein <=> CoA + Malonyl-[acyl-carrier protein] (R01626, EC 2.3.1.39, 2.3.1.85). Catalysed by [acyl-carrier-protein] S-malonyltransferase: 107098896, 107105005; fatty acid synthase, animal type: fasn.
3) From the substrate of step 1: Acetyl-CoA => Acetyl-[acyl-carrier protein]. Acetyl-CoA + Acyl-carrier protein <=> CoA + Acetyl-[acyl-carrier protein] (R01624, EC 2.3.1.85). Catalysed by fatty acid synthase, animal type: fasn.
4) Acetyl-[acyl-carrier protein] + Malonyl-[acyl-carrier protein] => Acetoacetyl-[acp]. Reaction R04355 (fasn, oxsm), as in step 1 of module M00083.

[Further reactions]
- Hexadecanoic acid => Palmitoyl-CoA. ATP + Hexadecanoic acid + CoA <=> AMP + Palmitoyl-CoA + Diphosphate (R01280, EC 6.2.1.3). Catalysed by long-chain-fatty-acid---CoA ligase: acsl3b (107087285), 107089734, acsl1a (107091132), acsl5 (107093006), acsl2 (107093877), 107094155, acsl3 (107104142), acsl6 (107104927); long-chain-fatty-acid---CoA ligase: 107085208, acsbg2 (107091968).
- Acyl-[acyl-carrier protein] + Malonyl-[acyl-carrier protein] => 3-Oxoacyl-[acyl-carrier protein]. Acyl-[acyl-carrier protein] + Malonyl-[acyl-carrier protein] <=> 3-Oxoacyl-[acyl-carrier protein] + CO2 + Acyl-carrier protein (R02768, EC 2.3.1.179). Catalysed by 3-oxoacyl-[acyl-carrier-protein] synthase II: oxsm.
- 3-Oxoacyl-[acyl-carrier protein] <=> (3R)-3-Hydroxyacyl-[acyl-carrier protein]. (3R)-3-Hydroxyacyl-[acyl-carrier protein] + NADP+ <=> 3-Oxoacyl-[acyl-carrier protein] + NADPH + H+ (R02767, EC 1.1.1.-). Catalysed by carbonyl reductase 4 / 3-oxoacyl-[acyl-carrier protein] reductase beta subunit: cbr4.
- trans-2,3-Dehydroacyl-[acyl-carrier protein] <=> Acyl-[acyl-carrier protein]. Acyl-[acyl-carrier protein] + NADP+ <=> trans-2,3-Dehydroacyl-[acyl-carrier protein] + NADPH + H+ (R01404, EC 1.3.1.-). Catalysed by fatty acid synthase, animal type: fasn; mitochondrial enoyl-[acyl-carrier protein] reductase / trans-2-enoyl-CoA reductase: mecr.
- Hexadecanoyl-[acp] + Malonyl-[acyl-carrier protein] => 3-Oxostearoyl-[acp]. Hexadecanoyl-[acp] + Malonyl-[acyl-carrier protein] <=> 3-Oxostearoyl-[acp] + Acyl-carrier protein + CO2 (R07762, EC 2.3.1.179). Catalysed by 3-oxoacyl-[acyl-carrier-protein] synthase II: oxsm.
- Octanoyl-[acp] => Octanoic acid. Octanoyl-[acp] + H2O <=> Acyl-carrier protein + Octanoic acid (R08157, EC 3.1.2.21). Catalysed by medium-chain acyl-[acyl-carrier-protein] hydrolase: olah (107098937).
- Decanoyl-[acp] => Decanoic acid. Decanoyl-[acp] + H2O <=> Acyl-carrier protein + Decanoic acid (R08158, EC 3.1.2.21). Catalysed by medium-chain acyl-[acyl-carrier-protein] hydrolase: olah.
- Dodecanoyl-[acyl-carrier protein] => Dodecanoic acid. Dodecanoyl-[acyl-carrier protein] + H2O <=> Acyl-carrier protein + Dodecanoic acid (R04014, EC 3.1.2.21). Catalysed by medium-chain acyl-[acyl-carrier-protein] hydrolase: olah.
- Tetradecanoyl-[acp] => Tetradecanoic acid. Tetradecanoyl-[acp] + H2O <=> Acyl-carrier protein + Tetradecanoic acid (R08159, EC 3.1.2.14). Catalysed by fatty acid synthase, animal type: fasn.
- Hexadecanoyl-[acp] => Hexadecanoic acid. Hexadecanoyl-[acp] + H2O <=> Acyl-carrier protein + Hexadecanoic acid (R01706, EC 2.3.1.85). Catalysed by fatty acid synthase, animal type: fasn.
- Malonyl-CoA + Acetyl-CoA => Long-chain fatty acid. Acetyl-CoA + n Malonyl-CoA + 2n NADPH + 2n H+ <=> Long-chain fatty acid + n CO2 + 2n NADP+ + (n+1) CoA + n H2O (R05188, EC 2.3.1.85). Catalysed by fatty acid synthase, animal type: fasn.
- Long-chain fatty acid => Long-chain acyl-CoA. ATP + Long-chain fatty acid + CoA <=> AMP + Diphosphate + Long-chain acyl-CoA (R00390, EC 6.2.1.3). Catalysed by long-chain-fatty-acid---CoA ligase: acsl3b, 107089734, acsl1a, acsl5, acsl2, 107094155, acsl3, acsl6; long-chain-fatty-acid---CoA ligase: 107085208, acsbg2.
- Malonate => Malonyl-CoA. ATP + Malonate + CoA <=> AMP + Diphosphate + Malonyl-CoA (R12300, EC 6.2.1.76, 6.2.1.-). Catalysed by malonyl-CoA/methylmalonyl-CoA synthetase: acsf3 (107091333).
- Long-chain acyl-[acyl-carrier protein] => Long-chain fatty acid. Long-chain acyl-[acyl-carrier protein] + H2O <=> Acyl-carrier protein + Long-chain fatty acid (R12329, EC 3.1.2.21). Catalysed by medium-chain acyl-[acyl-carrier-protein] hydrolase: olah.

[Other genes on the map]
- hsd17b8 (107103718): estradiol 17-beta-dehydrogenase 8 [K13370; EC 1.1.1.62, 1.1.1.239]

[Compounds on the reference map, across all species]
Acetyl-CoA; Malonyl-CoA; Palmitoyl-CoA; Acyl-[acyl-carrier protein]; Acyl-carrier protein; Hexadecanoic acid; Malonate; Long-chain fatty acid; 3-Oxoacyl-[acyl-carrier protein]; trans-2,3-Dehydroacyl-[acyl-carrier protein]; (9Z)-Octadecenoic acid; Oleoyl-[acyl-carrier protein]; Malonyl-[acyl-carrier protein]; (3R)-3-Hydroxyacyl-[acyl-carrier protein]; Octadecanoic acid; Decanoic acid; Dodecanoic acid; Long-chain acyl-CoA; Acetyl-[acyl-carrier protein]; Octadecanoyl-[acyl-carrier protein]; cis-Dec-3-enoyl-[acp]; But-2-enoyl-[acyl-carrier protein]; (3R)-3-Hydroxybutanoyl-[acyl-carrier protein]; (3R)-3-Hydroxydecanoyl-[acyl-carrier protein]; (3R)-3-Hydroxyoctanoyl-[acyl-carrier protein]; (3R)-3-Hydroxypalmitoyl-[acyl-carrier protein]; (3R)-3-Hydroxytetradecanoyl-[acyl-carrier protein]; Dodecanoyl-[acyl-carrier protein]; Acetoacetyl-[acp]; Butyryl-[acp]; 3-Oxohexanoyl-[acp]; (3R)-3-Hydroxyhexanoyl-[acyl-carrier protein]; trans-Hex-2-enoyl-[acp]; Hexanoyl-[acp]; 3-Oxooctanoyl-[acp]; trans-Oct-2-enoyl-[acp]; Octanoyl-[acp]; 3-Oxodecanoyl-[acp]; trans-Dec-2-enoyl-[acp]; Decanoyl-[acp]; 3-Oxododecanoyl-[acp]; (3R)-3-Hydroxydodecanoyl-[acyl-carrier protein]; trans-Dodec-2-enoyl-[acp]; 3-Oxotetradecanoyl-[acp]; trans-Tetradec-2-enoyl-[acp]; Tetradecanoyl-[acp]; 3-Oxohexadecanoyl-[acp]; trans-Hexadec-2-enoyl-[acp]; Hexadecanoyl-[acp]; Octanoic acid; Tetradecanoic acid; (9Z)-Hexadecenoic acid; 3-Oxostearoyl-[acp]; (3R)-3-Hydroxyoctadecanoyl-[acyl-carrier protein]; (2E)-Octadecenoyl-[acp]; Hexadecenoyl-[acyl-carrier protein]; Long-chain acyl-[acyl-carrier protein]; n-7 Unsaturated acyl-[acyl-carrier protein]

[Modules complete in this genome]
- beta-Oxidation, acyl-CoA synthesis (M00086)
- Fatty acid biosynthesis, initiation (M00082)
- Fatty acid biosynthesis, elongation (M00083)

[Related pathways]
- Citrate cycle (TCA cycle); Fatty acid elongation; Fatty acid degradation; beta-Alanine metabolism; Glycerolipid metabolism; Glycerophospholipid metabolism; Pyruvate metabolism; Lipoic acid metabolism
